Organism: Solanum lycopersicum
Source: MapMan bin assignment (MapMan store resource 539)

Large subunit (1):
- LOC101259343 (carbamoyl phosphate synthase arginine-specific large chain, chloroplastic)

Small subunit (1):
- LOC101258052 (carbamoyl phosphate synthase small chain, chloroplastic)

MapMan bin: Amino acid metabolism > glutamate group amino acid biosynthesis > glutamate-derived amino acids > arginine > carbamoyl phosphate synthetase heterodimer
Identifier: 4.1.1.2.1
Parent bin: Amino acid metabolism > glutamate group amino acid biosynthesis > glutamate-derived amino acids > arginine
Child terms with annotated genes: Amino acid metabolism > glutamate group amino acid biosynthesis > glutamate-derived amino acids > arginine > carbamoyl phosphate synthetase heterodimer > large subunit (1); Amino acid metabolism > glutamate group amino acid biosynthesis > glutamate-derived amino acids > arginine > carbamoyl phosphate synthetase heterodimer > small subunit (1)
